Caprolactam degradation - Vibrio crassostreae
KEGG pathway vcra00930
Organism: Vibrio crassostreae (Prokaryotes > Bacteria > other Gammaproteobacteria > Vibrio)
Projected from a reference pathway through KEGG orthologs, so not all of it need apply to this organism.
Class: Metabolism > Xenobiotics biodegradation and metabolism

Reactions:
epsilon-Caprolactone => 6-Hydroxyhexanoic acid. epsilon-Caprolactone + H2O <=> 6-Hydroxyhexanoic acid (R03751, EC 3.1.1.17). Catalysed by gluconolactonase: IS519_05275.
5-Carboxy-2-pentenoyl-CoA => (3S)-3-Hydroxyadipyl-CoA. 5-Carboxy-2-pentenoyl-CoA + H2O <=> (3S)-3-Hydroxyadipyl-CoA (R06942, EC 4.2.1.17). Catalysed by 3-hydroxyacyl-CoA dehydrogenase / enoyl-CoA hydratase / 3-hydroxybutyryl-CoA epimerase: fadJ (IS519_05955); 3-hydroxyacyl-CoA dehydrogenase / enoyl-CoA hydratase / 3-hydroxybutyryl-CoA epimerase / enoyl-CoA isomerase: fadB (IS519_20115), fadB (IS519_10565).
(3S)-3-Hydroxyadipyl-CoA => 3-Oxoadipyl-CoA. (3S)-3-Hydroxyadipyl-CoA + NAD+ <=> 3-Oxoadipyl-CoA + NADH + H+ (R06941, EC 1.1.1.35). Catalysed by 3-hydroxyacyl-CoA dehydrogenase / enoyl-CoA hydratase / 3-hydroxybutyryl-CoA epimerase: fadJ; 3-hydroxyacyl-CoA dehydrogenase / enoyl-CoA hydratase / 3-hydroxybutyryl-CoA epimerase / enoyl-CoA isomerase: fadB.
